Phosphotransferase system (PTS) - Glycocaulis abyssi
KEGG pathway gaby02060
Organism: Glycocaulis abyssi (Prokaryotes > Bacteria > Alphaproteobacteria > Glycocaulis)
Derived from the reference map by orthology, which does not show that the pathway is active here.
Only part of this genome's gene assignments is listed here.
Class: Environmental Information Processing > Membrane transport

The phosphoenolpyruvate (PEP)-dependent phosphotransferase system (PTS) is a major mechanism used by bacteria for uptake of carbohydrates, particularly hexoses, hexitols, and disaccharides, where the source of energy is from PEP. The PTS consists of two general components, enzyme I (EI) and histidine phosphocarrier protein (HPr), and of membrane-bound sugar specific permeases (enzymes II). Each enzyme II (EII) complex consists of one or two hydrophobic integral membrane domains (domains C and D) and two hydrophilic domains (domains A and B). EII complexes may exist as distinct proteins or as a single multidomain protein. The PTS catalyzes the uptake of carbohydrates and their conversion into their respective phosphoesters during transport. There are four successive phosphoryl transfers in the PTS. Initial autophosphorylation of EI, using PEP as a substrate, is followed by transfer of the phosphoryl group from EI to HPr. EIIA catalyzes the self-phosphoryl transfer from HPr after which the phosphoryl group is transferred to histidine or cysteine residues of EIIB. The sugar is transported through the membrane-bound EIIC and is phosphorylated by the appropriate sugar-specific EIIB.

## Interactions and regulation (reference wiring, genes placed by orthology)
  Key: -> activation, -| inhibition, => induced expression, =| repressed expression, --- binding, -+- dissociation, ..> indirect effect, -/- lost interaction, ... state change.
  Nitrogen is linked to ptsN (relation type not given)

## Genes
  ptsN (AB6B38_12840): nitrogen PTS system EIIA component [K02806; EC 2.7.1.-]
  ptsP (AB6B38_08725): phosphotransferase system, enzyme I, PtsP [K08484; EC 2.7.3.9]
